A KEGG organism pathway
Organism: Chryseobacterium manosquense (Prokaryotes > Bacteria > Bacteroidota > Chryseobacterium)
Projected from a reference pathway through KEGG orthologs, so not all of it need apply to this organism.
Only part of this genome's gene assignments is listed here.

[Interactions and regulation (reference wiring, genes placed by orthology)]
- bla inhibits beta-Lactam antibiotics.
- beta-Lactam antibiotics inhibits the complex of H0S70_09925 [acrB] + H0S70_03575 [tolC]/H0S70_03890 [tolC]/H0S70_10565 [tolC].

[Genes]
- H0S70_03575: TolC family protein [K12340]
- H0S70_03890: TolC family protein [K12340]
- H0S70_10565: TolC family protein [K12340]
- bla (H0S70_04090): beta-lactamase class A [K17836; EC 3.5.2.6]
- H0S70_09925: efflux RND transporter permease subunit [K18138]

This pathway is beta-Lactam resistance - Chryseobacterium manosquense.
KEGG pathway cmaq01501
Class: Human Diseases > Drug resistance: antimicrobial

The beta-lactam antibiotics are the most widely used group of antibiotics, which exert their effect by interfering with the structural crosslinking of peptidoglycans in bacterial cell walls. Over the past decades, a rapid increase in the number of beta-lactam-resistant clinical isolates is observed. Bacterial resistance to beta-lactam antibiotics can be achieved by any of the following strategies: producing inactivating enzymes called beta-lactamases, altering the beta-lactam targets of penicillin-binding proteins (PBPs), reducing transport of beta-lactams into the periplasmic space via changes in porins, and using the mechanisms for exclusion of beta-lactams by way of efflux pumps. Resistance may result from intrinsic properties of organisms, through gene mutations, and through plasmid- and transposon-specified genes.

[Modules complete in this genome]
- beta-Lactam resistance, Bla system (M00627)
